# Carbapenem biosynthesis - Grimontia kaedaensis
KEGG pathway gkd00332
Organism: Grimontia kaedaensis (Prokaryotes > Bacteria > other Gammaproteobacteria > Grimontia)
Genes are placed on KEGG's reference pathway by orthology. The organism may not use every step.
Class: Metabolism > Biosynthesis of other secondary metabolites

[Reactions]
- L-Glutamate => L-Glutamyl 5-phosphate. ATP + L-Glutamate <=> ADP + L-Glutamyl 5-phosphate (R00239, EC 2.7.2.11). Catalysed by glutamate 5-kinase: proB (K6Q96_13185).
- L-Glutamyl 5-phosphate => L-Glutamate 5-semialdehyde. L-Glutamate 5-semialdehyde + Orthophosphate + NADP+ <=> L-Glutamyl 5-phosphate + NADPH + H+ (R03313, EC 1.2.1.41). Catalysed by glutamate-5-semialdehyde dehydrogenase: K6Q96_13180.
